# Gja5
Organism: Rattus norvegicus (translated from human by orthology)
Evidence: text mining, prediction, high-throughput screens or automatic expansion of pathway diagrams; not curated as such by hand
Identifier: P28234
Protein name: Gap junction alpha-5 protein

Text-mined or predicted regulation:
- Tbx3 (T-box transcription factor TBX3) represses transcription of Gja5 [ExTRI, GEREDB; PMID 15158141, 18467625]
- Hand2 (Heart- and neural crest derivatives-expressed protein 2) induces transcription of Gja5 [GEREDB; PMID 16530167]
- Nkx2-6 induces transcription of Gja5 [GEREDB; PMID 15649947]
- Transcription factors without a cited paper, each regulates transcription of Gja5: A0A8I5ZMQ8, Egr1, Esr1, Foxa1, Gata2, Gata3, Hnf4a [PAZAR, DoRothEA confidence D]; Ets1, Tfap2c [HOCOMOCO, PAZAR, DoRothEA confidence C]